Irs4
Organism: Mus musculus (translated from human by orthology)
Identifier: Q9Z0Y7
Protein name: Insulin receptor substrate 4

Regulation collected from pathway and interaction resources:
1. Igf1r activates Irs4 [HINT, HPRD, PhosphoPoint, SIGNOR, SignaLink3, Wang; PMID 11316748, 9553137, 18988627, 23331499]
2. Egfr (Epidermal growth factor receptor) acts on Irs4 [DOMINO, Lit-BM-17, PhosphoPoint, SPIKE; PMID 16273093, 24797263]
3. Irs1 activates Irs4 [SignaLink3; PMID 11912194, 23331499]
4. Map3k1 acts on Irs4 [PhosphoPoint, SPIKE; PMID 14743216, 17145710]
5. Ppp4c (Serine/threonine-protein phosphatase 4 catalytic subunit) activates Irs4 [SignaLink3; PMID 15331607, 23331499]
6. Csnk1g2 (Casein kinase I isoform gamma-2) inhibits Irs4 [PhosphoSite, SIGNOR; PMID 30026872]
7. Erbb2 (Receptor tyrosine-protein kinase erbB-2) acts on Irs4 [DOMINO, PhosphoPoint, SPIKE; PMID 16273093]
8. Insr (Insulin receptor) activates Irs4 [SIGNOR, Wang; PMID 25905389]
9. Nisch (Nischarin) activates Irs4 [HPRD, Wang; PMID 11912194]
10. Prkcz (Protein kinase C zeta type) acts on Irs4 [HPRD, PhosphoPoint; PMID 12774026]
11. Stub1 (E3 ubiquitin-protein ligase CHIP) inhibits Irs4 [SIGNOR; PMID 30026872]
12. Signalling regulators without a cited paper, each inhibits Irs4: Chuk, Ikbkb, Ikbkg, Mapk8, Mapk9, Mtor, Ptpn1, Ptprf, Socs3 [Wang]
13. Signalling regulators without a cited paper, each activates Irs4: Ins1, Ins2, Tnf [Wang]
14. Binding partners, no direction known: Crk [BioGRID, HINT, HPRD, SPIKE; PMID 11316748, 9614078, 16713569]; Irs4 [HPRD, NetPath; PMID 9614078, 18165436]; Ywhae [HINT, IntAct; PMID 36931259]; Ywhag [HINT, HPRD; PMID 15324660, 35271311, 36931259]